Organism: Thermosulfuriphilus ammonigenes. Proteins placed by automatic annotation (unreviewed entries).

Sub-pathway: thiamine diphosphate from thiamine phosphate
Step 1 of 1: thiamine-phosphate kinase (EC 2.7.4.16). Genes: thiL (G4V39_09995, A0A6G7PYV2)
  thiamine phosphate + ATP = thiamine diphosphate + ADP [RHEA:15913]

Not placed at a step:
Member: phosphomethylpyrimidine synthase (EC 4.1.99.17). Genes: thiC (G4V39_04450, A0A6G7PVC4)
  5-amino-1-(5-phospho-beta-D-ribosyl)imidazole + S-adenosyl-L-methionine = 4-amino-2-methyl-5-(phosphooxymethyl)pyrimidine + CO + 5'-deoxyadenosine + formate + L-methionine + 3 H(+) [RHEA:24840]
Member: sulfide-dependent adenosine diphosphate thiazole synthase (EC 2.4.2.59). Genes: thi4 (G4V39_01630, A0A6G7PTV1)
  hydrogen sulfide + glycine + NAD(+) = ADP-5-ethyl-4-methylthiazole-2-carboxylate + nicotinamide + 3 H2O + H(+) [RHEA:55704]

Pathway: thiamine diphosphate biosynthesis (cofactor biosynthesis) in Thermosulfuriphilus ammonigenes.
